Organism: Neisseria arctica. Proteins placed by automatic annotation (unreviewed entries).

Sub-pathway: hydrogen sulfide from sulfite (NADPH route)
Step 1 of 1: assimilatory sulfite reductase (NADPH) (EC 1.8.1.2). Genes: cysJ (PL75_03940, A0A0J0YTA1), cysI (PL75_01590, A0A0J0YU87)
  hydrogen sulfide + 3 NADP(+) + 3 H2O = sulfite + 3 NADPH + 4 H(+) [RHEA:13801]

Pathway: hydrogen sulfide biosynthesis (sulfur metabolism) in Neisseria arctica.
